MapMan bin: Vesicle trafficking > post-Golgi trafficking > target membrane fusion > membrane fusion complexes > Qa-type SNARE components > SYP8-group component
Species: Asparagus officinalis
Database: MapMan bin assignment (PLAZA 5.0)
Identifier: 22.3.5.1.1.5
Parent bin: Vesicle trafficking > post-Golgi trafficking > target membrane fusion > membrane fusion complexes > Qa-type SNARE components

Genes assigned to this bin (2):
- evm.TU.AsparagusV1_08.3583.V1.1
- evm.TU.AsparagusV1_02.49.V1.1
